Organism: Saccharococcus thermophilus. Proteins placed by automatic annotation (unreviewed entries).

Sub-pathway: N-formimidoyl-L-glutamate from L-histidine
Step 1 of 3: histidine ammonia-lyase (EC 4.3.1.3). Genes: hutH (BDD39_003014, A0A846MLK1)
  L-histidine = trans-urocanate + NH4(+) [RHEA:21232]
Step 2 of 3: urocanate hydratase (EC 4.2.1.49). Genes: hutU (BDD39_000929, A0A846MF37)
  4-imidazolone-5-propanoate = trans-urocanate + H2O [RHEA:13101]
Step 3 of 3: imidazolonepropionase (EC 3.5.2.7). Genes: hutI (BDD39_000930, A0A846ME40)
  4-imidazolone-5-propanoate + H2O = N-formimidoyl-L-glutamate [RHEA:23660]

Sub-pathway: L-glutamate from N-formimidoyl-L-glutamate (hydrolase route)
Step 1 of 1: formimidoylglutamase (EC 3.5.3.8). Genes: hutG (BDD39_000928, A0A846MBY5)
  N-formimidoyl-L-glutamate + H2O = formamide + L-glutamate [RHEA:22492]

Pathway: L-histidine degradation into L-glutamate (amino-acid degradation) in Saccharococcus thermophilus.
